Organism: Avicennia marina
Source: MapMan bin assignment (PLAZA 5.0)

Genes assigned to this bin (2):
- MSTRG.17813
- MSTRG.21130

MapMan bin: Multi-process regulation > SnRK1-kinase regulatory system > SnRK1-activating protein kinase (GRIK)
Identifier: 27.3.2
Parent bin: Multi-process regulation > SnRK1-kinase regulatory system
